One subsystem of KBase model GCF_000941075.1, a genome-scale metabolic model of Mesomycoplasma dispar: 11 reactions and 1 gene.
The model file names no subsystems; reactions are grouped by the subsystem or pathway that their identifiers have in BiGG, VMH, KEGG or MetaCyc, so a group may be only a fragment of its pathway.

1. 2,3-Dihydroxy-3-methylbutanoate:NADP+ oxidoreductase (isomerizing), EC 1.1.1.86
   NADPH + H+ + ALCTT → NADP + 2,3-Dihydroxy-isovalerate  (cytosol)

2. 2,3-Dihydroxy-3-methylbutanoate hydro-lyase, EC 4.2.1.9
   2,3-Dihydroxy-isovalerate → H2O + 3-Methyl-2-oxobutanoate  (cytosol)

3. 5,10-Methylenetetrahydrofolate:3-methyl-2-oxobutanoate hydroxymethyltransferase, EC 2.1.2.11
   H2O + 3-Methyl-2-oxobutanoate + 5-10-Methylenetetrahydrofolate → Tetrahydrofolate + 2-Dehydropantoate  (cytosol)

4. (R)-Pantoate:NADP+ 2-oxidoreductase, EC 1.1.1.169
   NADPH + H+ + 2-Dehydropantoate → NADP + Pantoate  (cytosol)

5. Pantothenate amidohydrolase, EC 3.5.1.22
   beta-Alanine + Pantoate → H2O + PAN  (cytosol)

6. ATP:pantothenate 4'-phosphotransferase, EC 2.7.1.33
   ATP + PAN → ADP + H+ + 4-phosphopantothenate  (cytosol)

7. (R)-4'-Phosphopantothenate:L-cysteine ligase, EC 6.3.2.5, 6.3.2.51
   ATP + L-Cysteine + 4-phosphopantothenate → PPi + AMP + 2 H+ + (R)-4'-Phosphopantothenoyl-L-cysteine  (cytosol)

8. N-[(R)-4'-Phosphopantothenoyl]-L-cysteine carboxy-lyase, EC 4.1.1.36
   H+ + (R)-4'-Phosphopantothenoyl-L-cysteine → CO2 + Phosphopantetheine  (cytosol)

9. Dephospho-CoA nucleotidohydrolase, EC 3.6.1.9
   AMP + 2 H+ + Phosphopantetheine → H2O + Dephospho-CoA  (cytosol)

10. ATP:dephospho-CoA 3'-phosphotransferase, EC 2.7.1.24
   ATP + Dephospho-CoA → ADP + CoA + H+  (cytosol)
   Genes: MDIS_RS01920

11. [Acyl-carrier-protein] 4'-pantetheine-phosphohydrolase, EC 3.1.4.14
   2 H+ + Phosphopantetheine + apo-ACP → H2O + ACP  (cytosol)

Subsystem: Pantothenate and CoA biosynthesis